Organism: Carlito syrichta. Proteins placed by automatic annotation (unreviewed entries).

Member: UDP-glucose--hexose-1-phosphate uridylyltransferase (EC 2.7.7.12). Genes: GALT (A0A1U7U9Q1)
  alpha-D-galactose 1-phosphate + UDP-alpha-D-glucose = alpha-D-glucose 1-phosphate + UDP-alpha-D-galactose [RHEA:13989]
Member: UDP-glucose 4-epimerase (EC 5.1.3.2); UDP-N-acetylglucosamine 4-epimerase (EC 5.1.3.7). Genes: GALE (A0A3Q0E5H9)
  UDP-alpha-D-glucose = UDP-alpha-D-galactose [RHEA:22168]
  UDP-N-acetyl-alpha-D-glucosamine = UDP-N-acetyl-alpha-D-galactosamine [RHEA:20517]
Member: aldose 1-epimerase (EC 5.1.3.3). Genes: LOC103262796 (A0A1U7TF12), LOC103270604 (A0A1U7U8B9)
  alpha-D-galactose = beta-D-galactose [RHEA:28675]

Pathway: galactose metabolism (carbohydrate metabolism) in Carlito syrichta.
